DTTP biosynthesis in Candidatus Jidaibacter acanthamoebae

Class: Pyrimidine metabolism. Proteins placed by automatic annotation (unreviewed entries).

Member: thymidylate synthase (FAD) (EC 2.1.1.148). Genes: thyX_2 (NF27_DP00660, A0A0C1MTU9)
  dUMP + (6R)-5,10-methylene-5,6,7,8-tetrahydrofolate + NADPH + H(+) = dTMP + (6S)-5,6,7,8-tetrahydrofolate + NADP(+) [RHEA:29043]
